Organism: Chelonia mydas. Proteins placed by automatic annotation (unreviewed entries).

Sub-pathway: CDP-diacylglycerol from sn-glycerol 3-phosphate
Step 3 of 3: phosphatidate cytidylyltransferase (EC 2.7.7.41). Genes: UY3_12360 (M7BEG0)
  a 1,2-diacyl-sn-glycero-3-phosphate + CTP + H(+) = a CDP-1,2-diacyl-sn-glycerol + diphosphate [RHEA:16229]
  1-octadecanoyl-2-(5Z,8Z,11Z,14Z-eicosatetraenoyl)-sn-glycero-3-phosphate + CTP + H(+) = 1-octadecanoyl-2-(5Z,8Z,11Z,14Z-eicosatetraenoyl)-sn-glycero-3-cytidine-5'-diphosphate + diphosphate [RHEA:45648]
  1-octadecanoyl-2-(9Z,12Z-octadecadienoyl)-sn-glycero-3-phosphate + CTP + H(+) = 1-octadecanoyl-2-(9Z,12Z-octadecadienoyl)-sn-glycero-3-cytidine-5'-diphosphate + diphosphate [RHEA:45660]
  1-octadecanoyl-2-(9Z-octadecenoyl)-sn-glycero-3-phosphate + CTP + H(+) = 1-octadecanoyl-2-(9Z-octadecenoyl)-sn-glycero-3-cytidine-5'-diphosphate + diphosphate [RHEA:45664]
  1,2-di-(5Z,8Z,11Z,14Z)-eicosatetraenoyl-sn-glycero-3-phosphate + CTP + H(+) = 1,2-di-(5Z,8Z,11Z,14Z-eicosatetraenoyl)-sn-glycero-3-cytidine-5'-diphosphate + diphosphate [RHEA:45656]
  1,2-di-(9Z,12Z-octadecadienoyl)-sn-glycero-3-phosphate + CTP + H(+) = 1,2-di-(9Z,12Z-octadecadienoyl)-sn-glycero-3-cytidine-5'-diphosphate + diphosphate [RHEA:45672]
  1,2-di-(9Z-octadecenoyl)-sn-glycero-3-phosphate + CTP + H(+) = 1,2-di-(9Z-octadecenoyl)-sn-glycero-3-cytidine-5'-diphosphate + diphosphate [RHEA:45676]
  1-hexadecanoyl-2-(5Z,8Z,11Z,14Z-eicosatetraenoyl)-sn-glycero-3-phosphate + CTP + H(+) = 1-hexadecanoyl-2-(5Z,8Z,11Z,14Z-eicosatetraenoyl)-sn-glycero-3-cytidine-5'-diphosphate + diphosphate [RHEA:45652]
  1-octadecanoyl-2-(4Z,7Z,10Z,13Z,16Z,19Z-docosahexaenoyl)-sn-glycero-3-phosphate + CTP + H(+) = 1-octadecanoyl-2-(4Z,7Z,10Z,13Z,16Z,19Z-docosahexaenoyl)-sn-glycero-3-cytidine-5'-diphosphate + diphosphate [RHEA:45668]
Step 3 of 3: phosphatidate cytidylyltransferase (EC 2.7.7.41). Genes: UY3_12512 (M7AXZ9)
  a 1,2-diacyl-sn-glycero-3-phosphate + CTP + H(+) = a CDP-1,2-diacyl-sn-glycerol + diphosphate [RHEA:16229]
  1-octadecanoyl-2-(9Z-octadecenoyl)-sn-glycero-3-phosphate + CTP + H(+) = 1-octadecanoyl-2-(9Z-octadecenoyl)-sn-glycero-3-cytidine-5'-diphosphate + diphosphate [RHEA:45664]
  1,2-di-(9Z,12Z-octadecadienoyl)-sn-glycero-3-phosphate + CTP + H(+) = 1,2-di-(9Z,12Z-octadecadienoyl)-sn-glycero-3-cytidine-5'-diphosphate + diphosphate [RHEA:45672]
  1-octadecanoyl-2-(9Z,12Z-octadecadienoyl)-sn-glycero-3-phosphate + CTP + H(+) = 1-octadecanoyl-2-(9Z,12Z-octadecadienoyl)-sn-glycero-3-cytidine-5'-diphosphate + diphosphate [RHEA:45660]
  1-octadecanoyl-2-(5Z,8Z,11Z,14Z-eicosatetraenoyl)-sn-glycero-3-phosphate + CTP + H(+) = 1-octadecanoyl-2-(5Z,8Z,11Z,14Z-eicosatetraenoyl)-sn-glycero-3-cytidine-5'-diphosphate + diphosphate [RHEA:45648]
  1,2-di-(5Z,8Z,11Z,14Z)-eicosatetraenoyl-sn-glycero-3-phosphate + CTP + H(+) = 1,2-di-(5Z,8Z,11Z,14Z-eicosatetraenoyl)-sn-glycero-3-cytidine-5'-diphosphate + diphosphate [RHEA:45656]
  1,2-di-(9Z-octadecenoyl)-sn-glycero-3-phosphate + CTP + H(+) = 1,2-di-(9Z-octadecenoyl)-sn-glycero-3-cytidine-5'-diphosphate + diphosphate [RHEA:45676]
  1-hexadecanoyl-2-(5Z,8Z,11Z,14Z-eicosatetraenoyl)-sn-glycero-3-phosphate + CTP + H(+) = 1-hexadecanoyl-2-(5Z,8Z,11Z,14Z-eicosatetraenoyl)-sn-glycero-3-cytidine-5'-diphosphate + diphosphate [RHEA:45652]
  1-octadecanoyl-2-(4Z,7Z,10Z,13Z,16Z,19Z-docosahexaenoyl)-sn-glycero-3-phosphate + CTP + H(+) = 1-octadecanoyl-2-(4Z,7Z,10Z,13Z,16Z,19Z-docosahexaenoyl)-sn-glycero-3-cytidine-5'-diphosphate + diphosphate [RHEA:45668]

Not placed at a step:
Other members. Genes: UY3_03897 (M7CDK4)

Pathway: CDP-diacylglycerol biosynthesis (phospholipid metabolism) in Chelonia mydas.
